Organism: Schrenkiella parvula
Source: MapMan bin assignment (PLAZA 5.0)

Genes assigned to this bin (1):
- Sp3g03310

MapMan bin: Protein translocation > peroxisome > importomer translocation system > receptor monoubiquitination system > ubiquitin ligase component Pex12
Identifier: 23.4.1.3.2
Parent bin: Protein translocation > peroxisome > importomer translocation system > receptor monoubiquitination system
